Organism: Anaerotignum faecicola. Proteins placed by automatic annotation (unreviewed entries).

Sub-pathway: (R)-pantoate from 3-methyl-2-oxobutanoate
Step 1 of 2: 3-methyl-2-oxobutanoate hydroxymethyltransferase (EC 2.1.2.11). Genes: panB (KGMB03357_21680, A0A401LG69)
  (6R)-5,10-methylene-5,6,7,8-tetrahydrofolate + 3-methyl-2-oxobutanoate + H2O = 2-dehydropantoate + (6S)-5,6,7,8-tetrahydrofolate [RHEA:11824]

Sub-pathway: beta-alanine from L-aspartate
Step 1 of 1: aspartate 1-decarboxylase (EC 4.1.1.11). Genes: panD (KGMB03357_21660, A0A401LG73)
  L-aspartate + H(+) = beta-alanine + CO2 [RHEA:19497]

Sub-pathway: (R)-pantothenate from (R)-pantoate and beta-alanine
Step 1 of 1: pantoate--beta-alanine ligase (AMP-forming) (EC 6.3.2.1). Genes: panC (KGMB03357_21670, A0A401LG62)
  (R)-pantoate + beta-alanine + ATP = (R)-pantothenate + AMP + diphosphate + H(+) [RHEA:10912]

Pathway: (R)-pantothenate biosynthesis (cofactor biosynthesis) in Anaerotignum faecicola.
